Pathway: Riboflavin metabolism - Brucella suis 1330
KEGG pathway bsi00740
Organism: Brucella suis 1330 (Prokaryotes > Bacteria > Alphaproteobacteria > Brucella)
Genes are placed on KEGG's reference pathway by orthology. The organism may not use every step.
Class: Metabolism > Metabolism of cofactors and vitamins

Riboflavin biosynthesis, plants and bacteria, GTP => riboflavin/FMN/FAD (module M00125, partly present):
(1) GTP => 2,5-Diamino-6-(5-phospho-D-ribosylamino)pyrimidin-4(3H)-one. GTP + 4 H2O <=> Formate + 2,5-Diamino-6-(5-phospho-D-ribosylamino)pyrimidin-4(3H)-one + 2 Orthophosphate (R00425, EC 3.5.4.25). Catalysed by 3,4-dihydroxy 2-butanone 4-phosphate synthase / GTP cyclohydrolase II: ribAB (BS1330_I0430).
(2) 2,5-Diamino-6-(5-phospho-D-ribosylamino)pyrimidin-4(3H)-one => 5-Amino-6-(5'-phosphoribosylamino)uracil. 2,5-Diamino-6-(5-phospho-D-ribosylamino)pyrimidin-4(3H)-one + H2O <=> 5-Amino-6-(5'-phosphoribosylamino)uracil + Ammonia (R03459, EC 3.5.4.26). Catalysed by diaminohydroxyphosphoribosylaminopyrimidine deaminase / 5-amino-6-(5-phosphoribosylamino)uracil reductase: ribD (BS1330_I0763).
(3) 5-Amino-6-(5'-phosphoribosylamino)uracil => 5-Amino-6-(5'-phospho-D-ribitylamino)uracil. 5-Amino-6-(5'-phospho-D-ribitylamino)uracil + NADP+ <=> 5-Amino-6-(5'-phosphoribosylamino)uracil + NADPH + H+ (R03458, EC 1.1.1.193). Catalysed by diaminohydroxyphosphoribosylaminopyrimidine deaminase / 5-amino-6-(5-phosphoribosylamino)uracil reductase: ribD.
(4) 5-Amino-6-(5'-phospho-D-ribitylamino)uracil => 5-Amino-6-(1-D-ribitylamino)uracil. Reaction R07280. No gene is listed for this step.
(5) New starting compound: D-Ribulose 5-phosphate => L-3,4-Dihydroxybutan-2-one 4-phosphate. D-Ribulose 5-phosphate <=> L-3,4-Dihydroxybutan-2-one 4-phosphate + Formate (R07281, EC 4.1.99.12). Catalysed by 3,4-dihydroxy 2-butanone 4-phosphate synthase / GTP cyclohydrolase II: ribAB.
(6) 5-Amino-6-(1-D-ribitylamino)uracil + L-3,4-Dihydroxybutan-2-one 4-phosphate => 6,7-Dimethyl-8-(D-ribityl)lumazine. 5-Amino-6-(1-D-ribitylamino)uracil + L-3,4-Dihydroxybutan-2-one 4-phosphate <=> 6,7-Dimethyl-8-(D-ribityl)lumazine + 2 H2O + Orthophosphate (R04457, EC 2.5.1.78). Catalysed by 6,7-dimethyl-8-ribityllumazine synthase: ribE (BS1330_I0765), ribH (BS1330_II0688).
(7) 6,7-Dimethyl-8-(D-ribityl)lumazine => Riboflavin. 2 6,7-Dimethyl-8-(D-ribityl)lumazine <=> Riboflavin + 5-Amino-6-(1-D-ribitylamino)uracil (R00066, EC 2.5.1.9). Catalysed by riboflavin synthase: ribE (BS1330_I0764).
(8) Riboflavin => FMN. ATP + Riboflavin <=> ADP + FMN (R00549, EC 2.7.1.26). Catalysed by riboflavin kinase / FMN adenylyltransferase: ribF (BS1330_II0198).
(9) FMN => FAD. ATP + FMN <=> Diphosphate + FAD (R00161, EC 2.7.7.2). Catalysed by riboflavin kinase / FMN adenylyltransferase: ribF.

Further reactions:
- Reduced FMN => Dimethylbenzimidazole. Reduced FMN + Oxygen <=> Dimethylbenzimidazole + D-Erythrose 4-phosphate + H2O (R09083, EC 1.13.11.79). Catalysed by 5,6-dimethylbenzimidazole synthase: BS1330_II1046.
- Dimethylallyl phosphate + Reduced FMN => Prenylated FMNH2. Dimethylallyl phosphate + Reduced FMN <=> Prenylated FMNH2 + Orthophosphate (R11225, EC 2.5.1.129). Catalysed by flavin prenyltransferase: BS1330_II0290.

Compounds on the reference map, across all species:
FAD; GTP; FMN; D-Ribulose 5-phosphate; Dimethylallyl diphosphate; Riboflavin; Ribitol; Reduced riboflavin; 5-Amino-6-(5'-phosphoribosylamino)uracil; 2,5-Diamino-6-(5-phospho-D-ribosylamino)pyrimidin-4(3H)-one; FADH2; Prenol; Lumichrome; Reduced FMN; Dimethylbenzimidazole; 6,7-Dimethyl-8-(D-ribityl)lumazine; 5-Amino-6-(5'-phospho-D-ribitylamino)uracil; 5-Amino-6-(1-D-ribitylamino)uracil; 7-Hydroxy-6-methyl-8-ribityllumazine; L-3,4-Dihydroxybutan-2-one 4-phosphate; 2-Amino-5-formylamino-6-(5-phospho-D-ribosylamino)pyrimidin-4(3H)-one; 2,5-Diamino-6-(5-phospho-D-ribitylamino)pyrimidin-4(3H)-one; Dimethylallyl phosphate; Prenylated FMNH2

Related pathways:
- Pentose phosphate pathway; Pentose and glucuronate interconversions; Purine metabolism; Porphyrin metabolism; Terpenoid backbone biosynthesis
